Triacylglycerol biosynthesis in Marisediminitalea lipolytica

Class: Glycerolipid metabolism. Proteins placed by automatic annotation (unreviewed entries).

Member: diacylglycerol O-acyltransferase (EC 2.3.1.20). Genes: BFC17_14225 (A0A1E8FGZ5)
  an acyl-CoA + a 1,2-diacyl-sn-glycerol = a triacyl-sn-glycerol + CoA [RHEA:10868]
